Organism: Rozella allomycis CSF55. Proteins placed by automatic annotation (unreviewed entries).

Member: protein xylosyltransferase (EC 2.4.2.26). Genes: O9G_001315 (A0A075AQC1), O9G_002288 (A0A075AUX0)
  L-seryl-[protein] + UDP-alpha-D-xylose = 3-O-(beta-D-xylosyl)-L-seryl-[protein] + UDP + H(+) [RHEA:50192]

Pathway: chondroitin sulfate biosynthesis (glycan metabolism) in Rozella allomycis CSF55.
